Organism: Manihot esculenta
Source: MapMan bin assignment (MapMan store resource 540)

Genes assigned to this bin (1):
- LOC110628352 (putative pentatricopeptide repeat-containing protein At3g25060, mitochondrial)

MapMan bin: RNA processing > organelle machinery > RNA modification > C-to-U RNA editing > PPR-type RNA editing factor activities > RNA editing factor (MEF25)
Identifier: 16.6.2.2.4.30
Parent bin: RNA processing > organelle machinery > RNA modification > C-to-U RNA editing > PPR-type RNA editing factor activities
